Organism: Triticum turgidum
Source: MapMan bin assignment (PLAZA 5.0)

Component (2):
TRITD4Bv1G010550, TRITD4Av1G195450

Component (2):
TRITD5Av1G194400, TRITD5Bv1G187270

Component (2):
TRITD2Bv1G070950, TRITD2Av1G060380

MapMan bin: Protein biosynthesis > ribosome biogenesis > large ribosomal subunit (LSU) > LSU processome > pre-60S ribosomal subunit nuclear assembly > PES-BOP1-WDR12 (PeBoW) complex
Identifier: 17.1.2.2.1.10
Parent bin: Protein biosynthesis > ribosome biogenesis > large ribosomal subunit (LSU) > LSU processome > pre-60S ribosomal subunit nuclear assembly
Child terms with annotated genes: Protein biosynthesis > ribosome biogenesis > large ribosomal subunit (LSU) > LSU processome > pre-60S ribosomal subunit nuclear assembly > PES-BOP1-WDR12 (PeBoW) complex > component PES (2); Protein biosynthesis > ribosome biogenesis > large ribosomal subunit (LSU) > LSU processome > pre-60S ribosomal subunit nuclear assembly > PES-BOP1-WDR12 (PeBoW) complex > component BOP1 (2); Protein biosynthesis > ribosome biogenesis > large ribosomal subunit (LSU) > LSU processome > pre-60S ribosomal subunit nuclear assembly > PES-BOP1-WDR12 (PeBoW) complex > component WDR12 (2)
